1-deoxy-D-xylulose 5-phosphate biosynthesis in Vespertiliibacter pulmonis

Class: Metabolic intermediate biosynthesis. Proteins placed by automatic annotation (unreviewed entries).

Sub-pathway: 1-deoxy-D-xylulose 5-phosphate from D-glyceraldehyde 3-phosphate and pyruvate
Step 1 of 1: 1-deoxy-D-xylulose-5-phosphate synthase (EC 2.2.1.7). Genes: dxs (EDC46_0005, A0A3N4VRJ4)
  D-glyceraldehyde 3-phosphate + pyruvate + H(+) = 1-deoxy-D-xylulose 5-phosphate + CO2 [RHEA:12605]
